# Chagas disease - Otolemur garnettii (small-eared galago)
KEGG pathway oga05142
Organism: Otolemur garnettii (small-eared galago) (Eukaryotes > Animals > Mammals > Primates)
Projected from a reference pathway through KEGG orthologs, so not all of it need apply to this organism.
Class: Human Diseases > Infectious disease: parasitic

## Interactions and regulation (reference wiring, genes placed by orthology)
* TLR4 indirectly activates TICAM1.
* TICAM1 indirectly induces expression of IFNB1, CCL5 and 100951799 [CCL2]/100952119 [CCL2].
* IFNG activates IFNGR1/IFNGR2.
* IFNGR1/IFNGR2 indirectly activates NOS2.
* TNF activates TNFRSF1A.
* TNFRSF1A indirectly activates NOS2.
* The complex of TLR6 + TLR2 activates MYD88.
* MYD88 activates IRAK1/IRAK4.
* MYD88 indirectly activates NOS2.
* IRAK1/IRAK4 activates TRAF6.
* TRAF6 indirectly activates MAP2K4 and IKBKG/CHUK/IKBKB.
* TRAF6 indirectly activates MAPK1/MAPK3 and MAPK14 group (MAPK14, MAPK13, MAPK11, MAPK12) by phosphorylation.
* MAP2K4 activates MAPK9/MAPK10/MAPK8 by phosphorylation.
* MAPK9/MAPK10/MAPK8 activates FOS/JUN by phosphorylation.
* FOS/JUN induces expression of IFNB1, CCL5, 100951799 [CCL2]/100952119 [CCL2], TNF, IL12A/IL12B, IL6, CXCL8 and 100955463 [CCL3]/100955778 [CCL3].
* MAPK14 group activates FOS/JUN.
* MAPK14 group indirectly activates PPP2R1A group (PPP2R1A, PPP2R1B, PPP2R2D, PPP2R2C, PPP2R2B, PPP2R2A, PPP2CA, PPP2CB).
* PPP2R1A group inhibits IRAK1/IRAK4 by dephosphorylation.
* MAPK1/MAPK3 activates FOS/JUN.
* IKBKG/CHUK/IKBKB phosphorylates NFKBIA.
* NFKBIA dissociates from NFKB1/RELA.
* NFKB1/RELA activates PPP2R1A group.
* NFKB1/RELA induces expression of IL1B.
* 100961427 [TLR9] activates MYD88.
* IL10 indirectly inhibits NOS2.
* TGFB1/TGFB2/TGFB3 indirectly inhibits NOS2.
* 100945027 [ACE]/100946178 [ACE] inhibits KNG1.
* KNG1 activates BDKRB2.
* BDKRB2 activates GNAQ group (GNAQ, GNA11, GNA14, GNA15).
* GNAQ group indirectly activates PLCB4 group (PLCB4, PLCB2, PLCB1, PLCB3).
* GNAI3 group (GNAI3, GNAI1, GNAI2, GNAO1) indirectly activates PLCB4 group.
* GNAL/100966244 [GNAS]/100966563 [GNAS] indirectly activates ADCY1.
* PIK3R1 group (PIK3R1, PIK3R3, PIK3R2, PIK3CB, PIK3CD, PIK3CA) activates AKT1/AKT3/AKT2 via Phosphatidylinositol-3,4,5-trisphosphate.
* FASLG activates FAS.
* FAS activates FADD.
* FADD activates CASP8.
* FADD binds CFLAR.
* CFLAR inhibits CASP8.
* TNFRSF1A indirectly activates FADD.
* The complex of TGFBR1 + TGFBR2 activates SMAD2 by phosphorylation.
* SMAD2 induces expression of SERPINE1.
* FAS indirectly activates CASP8.
* CASP8 indirectly activates NFKBIA.
* NFKB1/RELA induces expression of IL2.
* CD3D/CD3E/CD247 indirectly activates CASP8.

## Genes
* PIK3CB (100947138): phosphatidylinositol 4,5-bisphosphate 3-kinase catalytic subunit beta isoform [K00922; EC 2.7.1.153]
* PIK3CD (100953367): phosphatidylinositol 4,5-bisphosphate 3-kinase catalytic subunit delta isoform [K00922; EC 2.7.1.153]
* PIK3CA (100954109): phosphatidylinositol 4,5-bisphosphate 3-kinase catalytic subunit alpha isoform [K00922; EC 2.7.1.153]
* 100945027: angiotensin-converting enzyme-like protein Ace3 [K01283; EC 3.4.15.1]
* 100946178: angiotensin-converting enzyme isoform X1 [K01283; EC 3.4.15.1]
* FADD (100960309): FAS-associated death domain protein [K02373]
* NFKB1 (100951061): nuclear factor NF-kappa-B p105 subunit isoform X1 [K02580]
* PIK3R1 (100949858): phosphatidylinositol 3-kinase regulatory subunit alpha isoform X1 [K02649]
* PIK3R3 (100952580): phosphatidylinositol 3-kinase regulatory subunit gamma isoform X2 [K02649]
* PIK3R2 (100956838): phosphatidylinositol 3-kinase regulatory subunit beta isoform X1 [K02649]
* TNF (100963613): tumor necrosis factor [K03156]
* TNFRSF1A (100955892): tumor necrosis factor receptor superfamily member 1A [K03158]
* TRAF6 (100945817): TNF receptor-associated factor 6 [K03175; EC 2.3.2.27]
* PPP2R1A (100957401): serine/threonine-protein phosphatase 2A 65 kDa regulatory subunit A alpha isoform [K03456]
* PPP2R1B (100959676): serine/threonine-protein phosphatase 2A 65 kDa regulatory subunit A beta isoform isoform X1 [K03456]
* KNG1 (100952099): kininogen-1 isoform X5 [K03898]
* BDKRB2 (100962856): B2 bradykinin receptor [K03916]
* SERPINE1 (100961238): plasminogen activator inhibitor 1 [K03982]
* C3 (100946120): complement C3 [K03990]
* PPP2R2D (100943029): serine/threonine-protein phosphatase 2A 55 kDa regulatory subunit B delta isoform isoform X1 [K04354]
* PPP2R2C (100956649): protein phosphatase 2, regulatory subunit B, gamma isoform X1 [K04354]
* PPP2R2B (100958858): serine/threonine-protein phosphatase 2A 55 kDa regulatory subunit B beta isoform isoform X1 [K04354]
* PPP2R2A (100963434): serine/threonine-protein phosphatase 2A 55 kDa regulatory subunit B alpha isoform isoform X1 [K04354]
* MAPK1 (100951533): mitogen-activated protein kinase 1 [K04371; EC 2.7.11.24]
* MAPK3 (100957343): mitogen-activated protein kinase 3 [K04371; EC 2.7.11.24]
* FOS (100953435): proto-oncogene c-Fos [K04379]
* PPP2CA (100947082): serine/threonine-protein phosphatase 2A catalytic subunit alpha isoform [K04382; EC 3.1.3.16]
* PPP2CB (100949483): serine/threonine-protein phosphatase 2A catalytic subunit beta isoform [K04382; EC 3.1.3.16]
* TGFBR2 (100960821): TGF-beta receptor type-2 isoform X2 [K04388; EC 2.7.11.30]
* FASLG (100951008): tumor necrosis factor ligand superfamily member 6 isoform X1 [K04389]
* FAS (100957582): tumor necrosis factor receptor superfamily member 6 [K04390]
* CASP8 (100965468): caspase-8 isoform X1 [K04398; EC 3.4.22.61]
* MAP2K4 (100945898): dual specificity mitogen-activated protein kinase kinase 4 isoform X4 [K04430; EC 2.7.12.2]
* MAPK9 (100957169): mitogen-activated protein kinase 9 isoform X1 [K04440; EC 2.7.11.24]
* MAPK10 (100960275): mitogen-activated protein kinase 10 isoform X1 [K04440; EC 2.7.11.24]
* MAPK8 (100967053): mitogen-activated protein kinase 8 isoform X1 [K04440; EC 2.7.11.24]
* MAPK14 (100956269): mitogen-activated protein kinase 14 isoform X1 [K04441; EC 2.7.11.24]
* MAPK13 (100957118): mitogen-activated protein kinase 13 [K04441; EC 2.7.11.24]
* MAPK11 (100963993): mitogen-activated protein kinase 11 isoform X2 [K04441; EC 2.7.11.24]
* MAPK12 (100964304): mitogen-activated protein kinase 12 [K04441; EC 2.7.11.24]
* JUN (100965098): transcription factor AP-1 [K04448]
* AKT1 (100945977): RAC-alpha serine/threonine-protein kinase [K04456; EC 2.7.11.1]
* AKT3 (100955276): RAC-gamma serine/threonine-protein kinase [K04456; EC 2.7.11.1]
* AKT2 (100959825): RAC-beta serine/threonine-protein kinase isoform X1 [K04456; EC 2.7.11.1]
* CHUK (100949554): inhibitor of nuclear factor kappa-B kinase subunit alpha isoform X1 [K04467; EC 2.7.11.10]
* SMAD2 (100960336): mothers against decapentaplegic homolog 2 [K04500]
* IL1B (100944877): interleukin-1 beta [K04519]
* GNAO1 (100966468): guanine nucleotide-binding protein G(o) subunit alpha isoform X1 [K04534]
* GNAI3 (100945007): guanine nucleotide-binding protein G(k) subunit alpha [K04630]
* GNAI1 (100962000): guanine nucleotide-binding protein G(i) subunit alpha-1 isoform X2 [K04630]
* GNAI2 (100962114): guanine nucleotide-binding protein G(i) subunit alpha-2 [K04630]
* 100966244: neuroendocrine secretory protein 55 [K04632]
* 100966563: guanine nucleotide-binding protein G(s) subunit alpha isoforms XLas isoform X1 [K04632]
* GNAL (100965453): guanine nucleotide-binding protein G(olf) subunit alpha isoform X2 [K04633]
* GNAQ (100946783): guanine nucleotide-binding protein G(q) subunit alpha [K04634]
* GNA11 (100949562): guanine nucleotide-binding protein subunit alpha-11 [K04635]
* GNA14 (100946148): guanine nucleotide-binding protein subunit alpha-14 [K04636]
* GNA15 (100948713): guanine nucleotide-binding protein subunit alpha-15 [K04637]
* TGFBR1 (100953115): TGF-beta receptor type-1 isoform X1 [K04674; EC 2.7.11.30]
* IFNG (100945607): interferon gamma [K04687]
* CFLAR (100966424): CASP8 and FADD-like apoptosis regulator isoform X1 [K04724]
* MYD88 (100948454): myeloid differentiation primary response protein MyD88 [K04729]
* IRAK1 (100951843): interleukin-1 receptor-associated kinase 1 [K04730; EC 2.7.11.1]
* IRAK4 (100956612): interleukin-1 receptor-associated kinase 4 isoform X1 [K04733; EC 2.7.11.1]
* NFKBIA (100947991): NF-kappa-B inhibitor alpha [K04734]
* RELA (100957990): transcription factor p65 isoform X3 [K04735]
* IFNGR1 (100960904): interferon gamma receptor 1 isoform X1 [K05132]
* IFNGR2 (100957974): interferon gamma receptor 2 isoform X1 [K05133]
* IL6 (100949231): LOW QUALITY PROTEIN: interleukin-6 [K05405]
* IL12A (100959043): LOW QUALITY PROTEIN: interleukin-12 subunit alpha [K05406]
* 100955463: C-C motif chemokine 3 [K05408]
* 100955778: C-C motif chemokine 3 [K05408]
* IFNB1 (100959385): interferon beta [K05415]
* IL12B (100962204): interleukin-12 subunit beta [K05425]
* IL2 (100942002): interleukin-2 [K05429]
* IL10 (100966466): interleukin-10 [K05443]
* TICAM1 (100961846): TIR domain-containing adapter molecule 1 [K05842]
* PLCB4 (100951857): 1-phosphatidylinositol 4,5-bisphosphate phosphodiesterase beta-4 [K05858; EC 3.1.4.11]
* PLCB2 (100953462): 1-phosphatidylinositol 4,5-bisphosphate phosphodiesterase beta-2 isoform X2 [K05858; EC 3.1.4.11]
* PLCB1 (100966029): 1-phosphatidylinositol 4,5-bisphosphate phosphodiesterase beta-1 [K05858; EC 3.1.4.11]
* PLCB3 (100966182): 1-phosphatidylinositol 4,5-bisphosphate phosphodiesterase beta-3 isoform X2 [K05858; EC 3.1.4.11]
* CD3D (100966280): T-cell surface glycoprotein CD3 delta chain [K06450]
* CD3E (100966596): T-cell surface glycoprotein CD3 epsilon chain [K06451]
* CD247 (100953225): T-cell surface glycoprotein CD3 zeta chain [K06453]
* IKBKB (100946157): inhibitor of nuclear factor kappa-B kinase subunit beta [K07209; EC 2.7.11.10]
* IKBKG (100958883): NF-kappa-B essential modulator isoform X1 [K07210]
* ADCY1 (100955472): adenylate cyclase type 1 [K08041; EC 4.6.1.1]
* CALR (100942739): calreticulin [K08057]
* 100954043: calreticulin [K08057]
* CXCL8 (111725388): interleukin-8 [K10030]
* TLR2 (100964048): toll-like receptor 2 [K10159]
* TLR4 (100956359): toll-like receptor 4 [K10160]
* 100961427: toll-like receptor 9 isoform X1 [K10161]
* TLR6 (100964309): toll-like receptor 6 [K10169]
* CCL5 (100957034): C-C motif chemokine 5 [K12499]
* NOS2 (100958618): LOW QUALITY PROTEIN: nitric oxide synthase, inducible [K13241; EC 1.14.13.39]
* TGFB1 (100949640): transforming growth factor beta-1 isoform X2 [K13375]
* TGFB2 (100956747): transforming growth factor beta-2 isoform X2 [K13376]
* TGFB3 (100955213): transforming growth factor beta-3 [K13377]
* 100951799: C-C motif chemokine 2 [K14624]
* 100952119: C-C motif chemokine 2 [K14624]
